3-deoxy-D-manno-octulosonate biosynthesis in Sulfurimonas crateris

Class: Carbohydrate biosynthesis. Proteins placed by automatic annotation (unreviewed entries).

Sub-pathway: 3-deoxy-D-manno-octulosonate from D-ribulose 5-phosphate
Step 2 of 3: 3-deoxy-8-phosphooctulonate synthase (EC 2.5.1.55). Genes: kdsA (FCU45_02130, A0A4U2ZA62)
  D-arabinose 5-phosphate + phosphoenolpyruvate + H2O = 3-deoxy-alpha-D-manno-2-octulosonate-8-phosphate + phosphate [RHEA:14053]
